Pathway: Teichoic acid biosynthesis - Acetoanaerobium noterae
KEGG pathway anot00552
Organism: Acetoanaerobium noterae (Prokaryotes > Bacteria > Clostridia > Acetoanaerobium)
Genes are placed on KEGG's reference pathway by orthology. The organism may not use every step.
Only part of this genome's gene assignments is listed here.
Class: Metabolism > Glycan biosynthesis and metabolism

Reactions:
  di-trans,poly-cis-Undecaprenyl diphosphate => di-trans,poly-cis-Undecaprenyl phosphate. di-trans,poly-cis-Undecaprenyl diphosphate + H2O <=> di-trans,poly-cis-Undecaprenyl phosphate + Orthophosphate (R05627, EC 3.6.1.27). Catalysed by undecaprenyl-diphosphatase: uppP_1 (ANDSL2_09140).
  UDP-D-glucose + 1,2-Diacyl-sn-glycerol => beta-Glc-DAG. UDP-D-glucose + 1,2-Diacyl-sn-glycerol <=> UDP + beta-Glc-DAG (R12898, EC 2.4.1.315). Catalysed by processive 1,2-diacylglycerol beta-glucosyltransferase: ugtP_2 (ANDSL2_23480).
  UDP-D-glucose + beta-Glc-DAG => Glc2-DAG. UDP-D-glucose + beta-Glc-DAG <=> UDP + Glc2-DAG (R12899, EC 2.4.1.315). Catalysed by processive 1,2-diacylglycerol beta-glucosyltransferase: ugtP_2.

Other genes on the map:
  tagU_1 (ANDSL2_02210): polyisoprenyl-teichoic acid--peptidoglycan teichoic acid transferase [K01005; EC 2.7.8.-]
  tagU_2 (ANDSL2_13380): polyisoprenyl-teichoic acid--peptidoglycan teichoic acid transferase [K01005; EC 2.7.8.-]
